Phosphatidylglycerol biosynthesis in Bacillus solimangrovi

Class: Phospholipid metabolism. Proteins placed by automatic annotation (unreviewed entries).

Sub-pathway: phosphatidylglycerol from CDP-diacylglycerol
Step 1 of 2: CDP-diacylglycerol--glycerol-3-phosphate 1-phosphatidyltransferase (EC 2.7.8.5). Genes: BFG57_09850 (A0A1E5LJ66)
  a CDP-1,2-diacyl-sn-glycerol + sn-glycerol 3-phosphate = a 1,2-diacyl-sn-glycero-3-phospho-(1'-sn-glycero-3'-phosphate) + CMP + H(+) [RHEA:12593]
